Methane metabolism - Encephalitozoon cuniculi
KEGG pathway ecu00680
Organism: Encephalitozoon cuniculi (Eukaryotes > Fungi > Fungi incertae sedis > Microsporidia)
Genes are placed on KEGG's reference pathway by orthology. The organism may not use every step.
Class: Metabolism > Energy metabolism

[Reactions]
- Glycine => L-Serine. 5,10-Methylenetetrahydrofolate + Glycine + H2O <=> Tetrahydrofolate + L-Serine (R00945, EC 2.1.2.1). Catalysed by glycine hydroxymethyltransferase: ECU01_0190, ECU01_1420.
- 2-Phospho-D-glycerate <=> Phosphoenolpyruvate. 2-Phospho-D-glycerate <=> Phosphoenolpyruvate + H2O (R00658, EC 4.2.1.11). Catalysed by enolase 1/2/3: ECU10_1690.
- Acetate <=> Acetyl-CoA. ATP + Acetate + CoA <=> AMP + Diphosphate + Acetyl-CoA (R00235, EC 6.2.1.1). Catalysed by acetyl-CoA synthetase: ECU05_0310.
- Glycerone phosphate <=> D-Fructose 1,6-bisphosphate. D-Fructose 1,6-bisphosphate <=> Glycerone phosphate + D-Glyceraldehyde 3-phosphate (R01068, EC 4.1.2.13). Catalysed by fructose-bisphosphate aldolase, class I: ECU01_0240.
- D-Fructose 6-phosphate => D-Fructose 1,6-bisphosphate. ATP + D-Fructose 6-phosphate <=> ADP + D-Fructose 1,6-bisphosphate (R00756, EC 2.7.1.11). Catalysed by 6-phosphofructokinase 1: ECU03_0680.
- L-Serine => 5,10-Methylenetetrahydromethanopterin. L-Serine + 5,6,7,8-Tetrahydromethanopterin <=> 5,10-Methylenetetrahydromethanopterin + Glycine + H2O (R09099, EC 2.1.2.1). Catalysed by glycine hydroxymethyltransferase: ECU01_0190, ECU01_1420.
- 2-Phospho-D-glycerate <=> 3-Phospho-D-glycerate (R01518, EC 5.4.2.12). Catalysed by 2,3-bisphosphoglycerate-independent phosphoglycerate mutase: ECU10_1060.
